beta-Alanine metabolism - Oligella ureolytica
KEGG pathway oue00410
Organism: Oligella ureolytica (Prokaryotes > Bacteria > Betaproteobacteria > Oligella)
Genes are placed on KEGG's reference pathway by orthology. The organism may not use every step.
Class: Metabolism > Metabolism of other amino acids

Reactions
- Propenoyl-CoA <=> 3-Hydroxypropionyl-CoA. 3-Hydroxypropionyl-CoA <=> Propenoyl-CoA + H2O (R03045, EC 4.2.1.17). Catalysed by 3-hydroxyacyl-CoA dehydrogenase / enoyl-CoA hydratase / 3-hydroxybutyryl-CoA epimerase / enoyl-CoA isomerase: fadB (I6G29_08565).
- 3-Oxopropanoate => Acetyl-CoA. 3-Oxopropanoate + CoA + NAD+ <=> Acetyl-CoA + CO2 + NADH + H+ (R00705, EC 1.2.1.18, 1.2.1.27). Catalysed by malonate-semialdehyde dehydrogenase (acetylating) / methylmalonate-semialdehyde dehydrogenase: I6G29_03730.
- 3-Oxopropanoate => Acetyl-CoA. 3-Oxopropanoate + CoA + NADP+ <=> Acetyl-CoA + CO2 + NADPH + H+ (R00706, EC 1.2.1.18). Catalysed by malonate-semialdehyde dehydrogenase (acetylating) / methylmalonate-semialdehyde dehydrogenase: I6G29_03730.
- beta-Alanine <=> 3-Oxopropanoate. beta-Alanine + 2-Oxoglutarate <=> 3-Oxopropanoate + L-Glutamate (R00908, EC 2.6.1.19, 2.6.1.55). Catalysed by 4-aminobutyrate aminotransferase / (S)-3-amino-2-methylpropionate transaminase / 5-aminovalerate transaminase: gabT (I6G29_13080); taurine---2-oxoglutarate transaminase: I6G29_08645.
- beta-Alanine => Pantothenate. ATP + (R)-Pantoate + beta-Alanine <=> AMP + Diphosphate + Pantothenate (R02473, EC 6.3.2.1). Catalysed by pantoate--beta-alanine ligase: I6G29_09655.
- L-Aspartate => beta-Alanine. L-Aspartate <=> beta-Alanine + CO2 (R00489, EC 4.1.1.11). Catalysed by aspartate 1-decarboxylase: I6G29_10070.
